# Steroid 21-hydroxylase (Cyp21, UniProt Q64562)

Organism: Rattus norvegicus
EC: 1.14.14.16

## Function
Specifically catalyzes the 21-hydroxylation of steroids. Required for the adrenal synthesis of mineralocorticoids and glucocorticoids.

## Reactions catalysed
11b-Hydroxyprogesterone + Oxygen + Reduced acceptor => Corticosterone + Water + Acceptor
21-Deoxycortisol + Oxygen + Reduced acceptor => Cortisol + Water + Acceptor
Progesterone + Oxygen + Reduced acceptor => Deoxycorticosterone + Water + Acceptor
Pregnenolone + Oxygen + Reduced acceptor => 21-Hydroxypregnenolone + Water + Acceptor
17-Hydroxyprogesterone + Oxygen + Reduced acceptor => Cortexolone + Water + Acceptor
17a-Hydroxypregnenolone + Oxygen + NADPH + Hydrogen Ion <=> 17α,21-Dihydroxypregnenolone + Water + NADP